Pathway: Inositol phosphate metabolism - Carya illinoinensis (pecan)
KEGG pathway cill00562
Organism: Carya illinoinensis (pecan) (Eukaryotes > Plants > Eudicots > Walnut family)
Derived from the reference map by orthology, which does not show that the pathway is active here.
Class: Metabolism > Carbohydrate metabolism

[Inositol phosphate metabolism, PI=> PIP2 => Ins(1,4,5)P3 => Ins(1,3,4,5)P4 (module M00130, partly present)]
(1) 1-Phosphatidyl-D-myo-inositol => 1-Phosphatidyl-1D-myo-inositol 4-phosphate. ATP + 1-Phosphatidyl-D-myo-inositol <=> ADP + 1-Phosphatidyl-1D-myo-inositol 4-phosphate (R03361, EC 2.7.1.67). Catalysed by phosphatidylinositol 4-kinase A: 122313564; phosphatidylinositol 4-kinase B: 122303400, 122307144.
(2) 1-Phosphatidyl-1D-myo-inositol 4-phosphate => 1-Phosphatidyl-D-myo-inositol 4,5-bisphosphate. ATP + 1-Phosphatidyl-1D-myo-inositol 4-phosphate <=> ADP + 1-Phosphatidyl-D-myo-inositol 4,5-bisphosphate (R03469, EC 2.7.1.68). Catalysed by 1-phosphatidylinositol-4-phosphate 5-kinase: 122276300, 122309881, 122313319, 122313589, 122279769, 122291380, 122308463, 122275527, 122293390, 122309314.
(3) 1-Phosphatidyl-D-myo-inositol 4,5-bisphosphate => D-myo-Inositol 1,4,5-trisphosphate. Reaction R03435. No gene is listed for this step.
(4) D-myo-Inositol 1,4,5-trisphosphate => 1D-myo-Inositol 1,3,4,5-tetrakisphosphate. Reaction R03433. No gene is listed for this step.

[Further reactions]
* 1-Phosphatidyl-D-myo-inositol => 1-Phosphatidyl-1D-myo-inositol 3-phosphate. ATP + 1-Phosphatidyl-D-myo-inositol <=> ADP + 1-Phosphatidyl-1D-myo-inositol 3-phosphate (R03362, EC 2.7.1.137). Catalysed by phosphatidylinositol 3-kinase: 122313246.
* 1-Phosphatidyl-1D-myo-inositol 3,5-bisphosphate => 1-Phosphatidyl-1D-myo-inositol 5-phosphate. 1-Phosphatidyl-1D-myo-inositol 3,5-bisphosphate + H2O <=> 1-Phosphatidyl-1D-myo-inositol 5-phosphate + Orthophosphate (R10928, EC 3.1.3.95). Catalysed by myotubularin-related protein 1/2: 122295126, 122291883.
* 1-Phosphatidyl-1D-myo-inositol 4-phosphate => 1-Phosphatidyl-D-myo-inositol. 1-Phosphatidyl-1D-myo-inositol 4-phosphate + H2O <=> 1-Phosphatidyl-D-myo-inositol + Orthophosphate (R11680, EC 3.1.3.-). Catalysed by phosphatidylinositol 4-phosphatase: 122279744, 122317771.

[Other genes on the map]
* 122301494: phosphoinositide phospholipase

[Modules complete in this genome]
* Inositol phosphate metabolism, Ins(1,3,4)P3 => phytate (M00132)
* UDP-GlcA biosynthesis, myo-inositol => GlcA => UDP-GlcA (M00994)
